Organism: Rhizophagus irregularis DAOM 197198w. Proteins placed by automatic annotation (unreviewed entries).

Sub-pathway: orotate from (S)-dihydroorotate (quinone route)
Step 1 of 1: dihydroorotate dehydrogenase (quinone) (EC 1.3.5.2). Genes: RirG_231330 (A0A015IC91)
  (S)-dihydroorotate + a quinone = orotate + a quinol [RHEA:30187]

Sub-pathway: UMP from orotate
Step 2 of 2: orotidine-5'-phosphate decarboxylase (EC 4.1.1.23). Genes: RirG_217920 (A0A015LND5)
  orotidine 5'-phosphate + H(+) = UMP + CO2 [RHEA:11596]

Not placed at a step:
Other members. Genes: RirG_095180 (A0A015JJ62), RirG_097020 (A0A015JPZ6), RirG_092180 (A0A015LBH4)

Pathway: UMP biosynthesis via de novo pathway (pyrimidine metabolism) in Rhizophagus irregularis DAOM 197198w.
